Organism: Citrus sinensis

Inferred computationally, by protein orthology, from the curated rice pathway; names of forms and residue numbers follow that pathway's proteins.

Steps:

Reaction 1: syn-copalyl diphosphate->stemar-13-ene
Equation: syn-copalyl diphosphate → stemar-13-ene
Compartment: plastid stroma
Catalyst: orange1.1g004193m
Where:
  syn-copalyl diphosphate = 5alpha,9beta,10alpha-labda-8(20),13-dien-15-yl diphosphate

Participating genes (1): orange1.1g004193m

These steps make up the pathway: Oryzalexin S biosynthesis
Plant Reactome R-CSI-1119521; GO: diterpene phytoalexin biosynthetic process (GO:0051502)

Parent pathway: Secondary metabolism